Pyridoxal 5'-phosphate biosynthesis in Gottfriedia solisilvae

Class: Cofactor biosynthesis. Proteins placed by automatic annotation (unreviewed entries).

Member: pyridoxal 5'-phosphate synthase (glutamine hydrolyzing) (EC 4.3.3.6). Genes: pdxS (GCM10007380_43340, A0A8J3ATW9)
  aldehydo-D-ribose 5-phosphate + D-glyceraldehyde 3-phosphate + L-glutamine = pyridoxal 5'-phosphate + L-glutamate + phosphate + 3 H2O + H(+) [RHEA:31507]
Member: pyridoxal 5'-phosphate synthase (glutamine hydrolyzing) (EC 4.3.3.6); glutaminase (EC 3.5.1.2). Genes: pdxT (GCM10007380_43350, A0A8J3AX99)
  aldehydo-D-ribose 5-phosphate + D-glyceraldehyde 3-phosphate + L-glutamine = pyridoxal 5'-phosphate + L-glutamate + phosphate + 3 H2O + H(+) [RHEA:31507]
  L-glutamine + H2O = L-glutamate + NH4(+) [RHEA:15889]
